Zdhhc18
Organism: Rattus norvegicus (translated from human by orthology)
Evidence: text mining, prediction, high-throughput screens or automatic expansion of pathway diagrams; not curated as such by hand
Identifier: A0A0G2K605

Text-mined or predicted regulation:
E2f4 regulates transcription of Zdhhc18 [ARACNe-GTEx, PAZAR, DoRothEA confidence D; PMID 21247883]
Tal1 regulates transcription of Zdhhc18 [PAZAR, DoRothEA confidence D; PMID 21795385]
Transcription factors without a cited paper, each regulates transcription of Zdhhc18: A0A8I5ZMQ8, Egr1, Ets1, Foxa1, Hnf4a, Mitf, Tfap2c [PAZAR, DoRothEA confidence D]; Esr1 [JASPAR, PAZAR, DoRothEA confidence C]; Terf2 [ReMap, DoRothEA confidence D]